L-cysteine biosynthesis in Pseudoramibacter porci

Class: Amino-acid biosynthesis. Proteins placed by automatic annotation (unreviewed entries).

Sub-pathway: L-cysteine from L-serine
Step 2 of 2: cysteine synthase (EC 2.5.1.47). Genes: cysK (FYJ52_06825, A0A7X2TA24), cysK (FYJ52_09125, A0A7X2TAK7)
  O-acetyl-L-serine + hydrogen sulfide = L-cysteine + acetate [RHEA:14829]
